Organism: Sunxiuqinia dokdonensis. Proteins placed by automatic annotation (unreviewed entries).

Sub-pathway: pyridoxine 5'-phosphate from D-erythrose 4-phosphate
Step 2 of 5: 4-phosphoerythronate dehydrogenase (EC 1.1.1.290). Genes: pdxB (NC99_07360, A0A0L8VD71)
  4-phospho-D-erythronate + NAD(+) = (R)-3-hydroxy-2-oxo-4-phosphooxybutanoate + NADH + H(+) [RHEA:18829]
Step 3 of 5: phosphoserine transaminase (EC 2.6.1.52). Genes: serC (NC99_06720, A0A0L8VDU4)
  4-(phosphooxy)-L-threonine + 2-oxoglutarate = (R)-3-hydroxy-2-oxo-4-phosphooxybutanoate + L-glutamate [RHEA:16573]
  O-phospho-L-serine + 2-oxoglutarate = 3-phosphooxypyruvate + L-glutamate [RHEA:14329]
Step 5 of 5: pyridoxine 5'-phosphate synthase (EC 2.6.99.2). Genes: pdxJ (NC99_06950, A0A0L8VDM4)
  3-amino-2-oxopropyl phosphate + 1-deoxy-D-xylulose 5-phosphate = pyridoxine 5'-phosphate + phosphate + 2 H2O + H(+) [RHEA:15265]

Pathway: pyridoxine 5'-phosphate biosynthesis (cofactor biosynthesis) in Sunxiuqinia dokdonensis.
